# Phenylalanine metabolism - Allofrancisella inopinata
KEGG pathway aii00360
Organism: Allofrancisella inopinata (Prokaryotes > Bacteria > other Gammaproteobacteria > Allofrancisella)
Projected from a reference pathway through KEGG orthologs, so not all of it need apply to this organism.
Class: Metabolism > Amino acid metabolism

Reactions
4-Hydroxy-2-oxopentanoate => Acetaldehyde. Acetaldehyde + Pyruvate <=> 4-Hydroxy-2-oxopentanoate (R00750, EC 4.1.3.39). Catalysed by 4-hydroxy 2-oxovalerate aldolase: E4K63_06395.
Phenylpyruvate <=> L-Phenylalanine. L-Phenylalanine + 2-Oxoglutarate <=> Phenylpyruvate + L-Glutamate (R00694, EC 2.6.1.1). Catalysed by aspartate aminotransferase: E4K63_04875, E4K63_05470.
